NADH dehydrogenase in Macrococcus caseolyticus JCSC5402

Genome GCF_000010585.1 (Bacilli); 1 of 15 orthologous groups present.

- NuoL, Membrane H+-translocase/NADH:ubiquinone oxidoreductase subunit 5 (chain L)/Multisubunit Na+/H+ antiporter, MnhA subunit (COG1009; EC 7.1.1.2): MCCL_RS03145 (WP_012656486.1, 792 aa)
Not found in this genome: NuoB (COG0377), NuoD (COG0649), NuoK (COG0713), NuoA (COG0838), NuoJ (COG0839), NuoC (COG0852), NuoH (COG1005), NuoN (COG1007), NuoM (COG1008), NuoG (COG1034), NuoI (COG1143), NuoF (COG1894), NuoE (COG1905), NDUFA12 (COG3761)
